Organism: Populus trichocarpa
Source: MapMan bin assignment (PLAZA 5.0)

Genes assigned to this bin (1):
- LOC7467615 (adenylosuccinate synthetase, chloroplastic)

MapMan bin: Nucleotide metabolism > purines > ribonucleotide (RN) anabolism > adenylosuccinate synthase
Identifier: 6.1.1.10
Parent bin: Nucleotide metabolism > purines > ribonucleotide (RN) anabolism
